Organism: Beta vulgaris
Source: MapMan bin assignment (PLAZA 5.0)

Genes assigned to this bin (1):
- EL10Ac5g13022

MapMan bin: Lipid metabolism > glycerolipid biosynthesis > diacylglycerol > phosphatidate phosphatase (LPP-beta)
Identifier: 5.2.2.2
Parent bin: Lipid metabolism > glycerolipid biosynthesis > diacylglycerol
